EMBL GEMs Lactobacillus saniviri JCM 17471 DSM 24301: Carbohydrates and related molecules
Organism: Lactobacillus saniviri JCM 17471 DSM 24301
8 reactions and 4 genes.
The model file names no subsystems; reactions are grouped by the subsystem or pathway that their identifiers have in BiGG, VMH, KEGG or MetaCyc, so a group may be only a fragment of its pathway.

1. Arabinose reductase, EC 1.1.1.2, 1.1.1.21
   L-Arabinose + H+ + Nicotinamide adenine dinucleotide phosphate - reduced <=> Nicotinamide adenine dinucleotide phosphate + L Arabinitol  (cytosol)
   Genes: WP_054777086.1

2. Beta glucosidase  cellobiose, EC 3.2.1.21, 3.2.1.74
   H2O + Cellobiose => 2 D-Glucose  (extracellular space)
   Genes: WP_054777050.1

3. Beta glucosidase  methyl alpha D glucoside, EC 3.2.1.21
   H2O + Alpha Methyl D glucoside => D-Glucose + Methanol  (extracellular space)
   Genes: WP_054777050.1

4. Beta glucosidase, EC 3.2.1.21
   H2O + Beta Methylglucoside => D-Glucose + Methanol  (extracellular space)
   Genes: WP_054777050.1

5. Gluconokinase, EC 2.7.1.12
   ATP + D Gluconate => 6-Phospho-D-gluconate + ADP + H+  (cytosol)

6. Maltodextrin glucosidase  dextrin
   2 H2O + Dextrin => 2 D-Glucose  (cytosol)
   Genes: WP_054777483.1

7. Salicin 6 phosphate glucohydrolase, EC 3.2.1.86
   H2O + Salicin 6-phosphate => D-Glucose 6-phosphate + 2 Hydroxymethyl phenol  (cytosol)
   Genes: WP_054778003.1

8. D sorbitol dehydrogenase, EC 1.1.99.21
   Flavin adenine dinucleotide oxidized + D-Sorbitol <=> Flavin adenine dinucleotide reduced + L Sorbose  (cytosol)

Genes: WP_054777086.1, WP_054777050.1, WP_054777483.1, WP_054778003.1